# Bathy15g00870 targets

Organism: Bathycoccus prasinos
Source: PlantRegMap
Method: promoter scan with the factor's binding motif, no further support

Genes with the motif in their promoter (785):
Bathy07g03060, Bathy12g03090, Bathy09g04600, Bathy09g03280, Bathy03g01710, Bathy10g00940, Bathy09g00610, Bathy13g02580, Bathy04g02160, Bathy10g03510, Bathy11g00340, Bathy10g03740, Bathy10g00070, Bathy10g01670, Bathy14g01560, Bathy03g02520, Bathy11g00840, Bathy09g02090, Bathy06g02940, Bathy01g00810, Bathy14g00060, Bathy18g00790, Bathy05g01560, Bathy14g00260, Bathy04g00990,
Bathy11g00310, Bathy01g04550, Bathy05g03450, Bathy07g04040, Bathy02g02620, Bathy01g05480, Bathy03g02450, Bathy04g02500, Bathy13g01430, Bathy17g00240, Bathy07g01020, Bathy13g01450, Bathy02g03170, Bathy04g03740, Bathy15g01950, Rps7, Bathy03g01000, Bathy12g01260, Bathy07g00930, Bathy11g02130, Bathy02g03480, Bathy03g02170, Bathy13g01920, Bathy04g04750, Bathy01g05880,
Bathy06g03310, Bathy07g00120, Bathy07g02030, Bathy06g01180, Bathy02g05910, Bathy04g00920, Bathy12g03080, Bathy08g00390, Bathy16g01560, Bathy02g04520, Bathy06g03590, Bathy07g02990, Bathy09g01240, Bathy08g04240, Bathy03g05310, Bathy10g01450, Bathy02g01550, Bathy03g03800, Bathy08g02180, Bathy04g03510, Bathy08g01850, Bathy06g03450, Bathy02g01410, Bathy17g00100, Bathy16g02120,
Bathy16g01880, Bathy57g00070, Bathy05g03660, Bathy02g03340, Bathy13g01550, Bathy18g00830, Bathy04g02800, Bathy08g02800, Bathy15g01490, Bathy06g01860, Bathy14g01870, Bathy05g03190, Bathy16g00420, Bathy11g00950, Bathy02g02260, cox2, Bathy14g03230, Bathy06g01890, Bathy01g03680, Bathy03g02180, Bathy02g05030, Bathy08g02600, Bathy17g01540, Bathy16g00510, Bathy17g00460,
Bathy16g00980, Bathy01g00820, Bathy07g04530, Bathy08g01380, Bathy08g00560, Bathy08g01520, Bathy15g01355, Bathy17g02260, Bathy15g02600, Bathy11g00420, Bathy12g02950, Bathy10g01850, Bathy03g02020, Bathy01g04900, Bathy07g00260, Bathy09g01820, Bathy08g00460, Bathy06g01340, Bathy13g02960, Bathy04g02150, Bathy16g00590, Bathy04g02220, Bathy05g00980, Bathy04g00450, Bathy03g03850,
Bathy18g00140, Bathy02g03740, Bathy07g01990, Bathy04g00080, Bathy03g00410, Bathy14g02580, Bathy08g02000, Bathy01g05470, Bathy03g00390, BathyCg00150, Bathy09g02410, Bathy14g01010, Bathy12g03530, Bathy11g03270, Bathy06g00700, Bathy13g01540, Bathy07g00520, Bathy14g01690, Bathy05g02940, Bathy01g00420, Bathy06g03720, Bathy09g03290, Bathy01g01250, Bathy11g01390, Bathy04g03950,
Bathy19g00240, Bathy02g04660, Bathy14g00270, Bathy09g00720, Bathy10g03810, Bathy11g00430, Bathy06g01910, Bathy04g04110, Bathy02g00980, Bathy07g00400, Bathy09g00390, Bathy11g02480, Bathy03g04980, Bathy07g03410, Bathy19g00640, Bathy05g03060, Bathy17g01140, Bathy05g02780, Bathy17g00450, Bathy11g00760, Bathy10g02610, Bathy01g06290, Bathy08g00810, Bathy10g03720, Bathy17g02180,
Bathy07g04760, Bathy05g01780, Bathy06g03580, Bathy14g01580, Bathy06g03980, Bathy05g04470, Bathy11g01000, Bathy03g03610, Bathy11g03050, Bathy04g04820, Bathy10g01230, Bathy13g00690, Bathy13g01060, Bathy06g00990, Bathy14g01640, Bathy11g00290, Bathy14g01630, Bathy17g02190, Bathy01g01170, Bathy04g01800, Bathy07g02790, Bathy02g04160, Bathy07g03130, Bathy07g02900, Bathy04g04050,
Bathy15g00780, Bathy06g01920, Bathy04g02980, Bathy12g00530, Bathy03g04380, Bathy14g01880, Bathy07g02170, Bathy17g01480, Bathy18g00540, Bathy17g01690, Bathy02g02250, Bathy05g00190, Bathy16g01350, Bathy13g02460, Bathy17g01740, Bathy15g02640, Bathy06g04640, Bathy10g01390, Bathy12g01750, Bathy12g00320, Bathy12g03500, Bathy05g04830, Bathy09g03380, Bathy01g05950, Bathy12g00800,
Bathy05g03260, Bathy10g03760, Bathy05g00570, Bathy11g01740, Bathy02g02870, Bathy18g00180, Bathy08g04840, Bathy05g03290, Bathy05g03270, Bathy06g01980, Bathy09g02080, Bathy07g00040, Bathy19g00230, Bathy02g05160, Bathy05g02790, Bathy12g01860, Bathy01g02850, Bathy04g03840, Bathy01g00590, Bathy03g01010, Bathy17g00070, Bathy09g02110, Bathy03g02280, Rps12, Bathy04g03270,
Bathy09g04330, Bathy08g04400, Bathy02g00410, Bathy02g02450, Bathy09g04260, Bathy02g05460, Bathy08g00540, Bathy07g03400, Bathy12g03020, Bathy12g00540, Bathy05g04120, Bathy01g07250, Bathy01g02480, Bathy06g01220, Bathy06g02020, Bathy11g03230, Bathy06g00430, Bathy09g00240, Bathy11g02700, Bathy10g01790, Bathy16g00430, Bathy07g04890, Bathy13g01160, Bathy08g04190, Bathy05g00440,
Bathy12g03570, Bathy06g04280, Bathy03g04390, Bathy12g00280, Bathy11g02280, Bathy18g01560, Bathy15g02670, Bathy05g01250, Bathy10g03580, Bathy07g00730, Bathy10g01150, Bathy02g04800, Bathy07g02620, Bathy08g00800, Bathy12g03430, Bathy03g03680, Bathy02g01130, Bathy01g02890, Bathy08g05090, Bathy01g04880, Bathy10g00020, Bathy06g02430, Bathy10g02600, Bathy12g03270, Bathy02g01580,
Bathy02g03510, Bathy08g01040, Bathy15g00030, Bathy01g00800, Bathy11g01400, Bathy04g02860, Bathy14g00790, Bathy06g01380, Bathy06g01100, Bathy16g00720, Bathy03g02410, Bathy05g02930, Bathy16g00540, Bathy07g00110, Bathy06g01930, Bathy12g02430, Bathy17g01860, Bathy17g02280, Bathy10g02290, Bathy01g02430, Bathy05g00230, Bathy11g00320, Bathy11g02780, Bathy15g01960, Bathy12g01790,
Bathy11g02370, Bathy05g02500, Bathy12g03000, Bathy13g02280, Bathy04g01550, Bathy05g01010, Bathy06g03990, Bathy14g01680, Bathy05g02800, Rps13, Bathy06g01660, Bathy01g03710, Bathy15g02410, Bathy09g01570, Bathy15g01970, Bathy06g04840, Bathy06g01900, Bathy14g00800, Bathy11g00790, Bathy11g02880, Bathy01g02390, Bathy11g02380, Bathy01g04870, Bathy04g03750, Bathy16g01660,
Bathy06g04720, Bathy10g01730, Bathy12g02940, Bathy13g01280, Bathy14g02220, Bathy08g02620, Bathy01g06700, Bathy07g01980, Bathy07g01030, Bathy09g00500, Bathy01g03930, Bathy05g01060, Bathy17g00310, Bathy06g00480, Bathy08g00510, Bathy05g01990, Bathy08g02790, Bathy06g00500, Bathy02g01140, Bathy06g01840, Bathy17g02050, Bathy17g00250, Bathy11g01450, Bathy02g00810, Bathy10g03400,
Bathy12g01870, Bathy17g00010, Bathy02g05220, Bathy18g00040, Bathy17g00080, Bathy10g00060, Bathy03g04860, Bathy15g02110, Bathy16g00570, Bathy14g02470, Bathy14g01360, Bathy19g00410, Rps8, Bathy01g03330, Bathy07g04540, Bathy06g03100, Bathy08g05030, Bathy02g02440, Bathy08g05050, Bathy06g04320, Bathy18g01370, Bathy06g02500, Bathy11g01580, Bathy19g00250, Bathy06g00840,
Bathy07g02630, Rpl23, Bathy02g04510, Bathy02g02090, Bathy03g02290, Bathy05g04380, Bathy03g00930, Bathy14g01600, Bathy01g05060, Bathy09g01030, Bathy07g02890, Bathy16g00170, Bathy05g03650, Bathy07g00450, Bathy02g00990, Bathy07g00900, Bathy17g00300, Bathy11g00350, PsaJ, Bathy05g02580, Bathy19g00050, Bathy13g01940, Bathy10g02170, Bathy17g02060, Bathy07g02980,
Bathy01g02170, Bathy17g01990, Bathy06g03960, Bathy01g02440, Bathy07g03750, Bathy03g03320, AtpE, Bathy04g01790, Bathy09g00880, Bathy02g04630, Bathy02g04480, Bathy10g03770, Bathy16g00600, Bathy06g02200, Bathy07g00080, Bathy12g01490, Bathy17g01490, Bathy02g04120, Bathy10g02180, Bathy08g00550, Bathy03g00560, Bathy05g01280, Bathy02g05485, Bathy10g01540, Bathy01g00430,
Bathy16g00680, Bathy15g01990, Bathy10g01100, Bathy10g00160, Bathy14g00570, Bathy03g00110, Bathy10g04230, Bathy14g02710, Bathy01g02860, Bathy01g05870, Bathy11g01230, Bathy01g05400, Bathy18g00840, Bathy10g01570, Bathy10g00310, Bathy08g02460, Bathy08g03100, BathyCg00240, Bathy03g02030, Bathy09g02120, Bathy13g02470, Bathy11g03220, Bathy17g00020, Bathy02g02600, Bathy15g00280,
Bathy06g00510, Bathy03g02000, Bathy13g01170, Bathy06g00560, Bathy01g06180, Bathy02g02270, Bathy14g02600, Bathy17g00610, Bathy02g02950, Bathy06g04270, Bathy12g03340, Bathy05g02680, Bathy02g03120, Bathy06g01650, Bathy10g01580, Bathy11g03410, Bathy01g05050, Bathy17g01130, Bathy05g01550, Bathy04g04120, Bathy09g02250, Bathy11g03440, Bathy18g00170, Bathy01g07110, Rpl2,
Bathy01g06650, Bathy04g00770, Bathy01g00970, Bathy15g00070, Bathy05g00740, Bathy03g05220, Bathy05g03750, Bathy11g01440, Bathy17g01100, Bathy08g03860, Bathy05g01240, Bathy08g00910, Bathy12g02900, Bathy05g01620, Bathy02g04020, Bathy02g01420, Bathy17g00630, Bathy16g00580, Bathy02g04170, Bathy04g05000, Bathy05g00240, Bathy03g00380, Bathy07g03010, Bathy12g03810, Bathy14g02200,
Bathy16g01260, Bathy02g02110, Bathy08g01390, Bathy14g03020, Bathy06g04180, Bathy10g01060, Bathy02g03780, Bathy10g01550, Bathy07g01210, Bathy11g00870, Bathy05g01000, Bathy09g03390, Bathy10g01980, Bathy06g01460, Bathy08g02630, Bathy10g03680, Bathy06g04650, Bathy08g00330, Bathy03g01460, Bathy06g00200, Bathy08g01690, Bathy03g03350, Bathy11g02330, Bathy05g01290, Bathy12g03520,
Bathy17g01450, Bathy01g01840, Bathy14g00350, Bathy06g00470, Bathy05g04390, Bathy03g00120, Bathy04g05030, Bathy13g02570, Bathy16g00520, Bathy01g03260, Bathy10g03590, Bathy04g03790, Bathy11g03870, Bathy03g04830, Bathy12g00620, Bathy06g01250, Bathy04g03830, Bathy14g01590, Bathy11g03060, Bathy04g03140, Bathy05g04820, Bathy06g01670, Bathy16g01360, Bathy11g00860, Bathy13g02700,
Bathy02g01560, Bathy10g03910, Bathy08g05080, Bathy07g02210, Bathy02g05090, Bathy14g00340, Bathy03g03930, Bathy17g01460, Bathy14g02720, Bathy05g03670, Bathy08g01930, Bathy14g02550, Bathy02g00500, Bathy08g03110, Bathy07g04420, Bathy08g00880, Bathy14g00520, Bathy13g02770, Bathy12g03050, Bathy15g00060, Bathy07g02160, Bathy14g02460, Bathy08g03130, Bathy03g04300, Bathy02g03520,
Bathy01g05250, Bathy09g04590, Bathy08g00220, Bathy08g00320, Bathy05g03280, Bathy10g03500, Bathy01g03720, Bathy05g00720, Bathy06g01850, Bathy01g04090, Bathy03g05340, Bathy09g01770, Bathy13g01050, Bathy01g03670, Bathy14g01850, Bathy04g00320, Bathy14g01710, Bathy17g01800, AtpB, Bathy15g01780, Bathy01g03920, Bathy17g02130, Bathy04g03440, Bathy06g02540, Bathy07g01260,
Bathy14g02170, Bathy12g03690, Bathy06g04710, Bathy03g04500, Bathy03g02580, Bathy09g01810, Bathy03g00060, Bathy04g00460, Bathy01g05940, Bathy13g01890, Bathy08g04200, PAP2, Bathy10g00950, Bathy07g04190, Bathy10g01860, Bathy12g02480, Bathy11g00990, Bathy02g02820, Bathy06g00030, Bathy04g00780, Bathy06g00730, Bathy15g02420, Bathy13g02270, Bathy17g01810, Bathy09g01020,
Bathy13g02970, Bathy04g03620, Bathy16g00690, Bathy13g02540, Bathy17g01780, Bathy03g03540, Bathy02g01120, Bathy02g01170, Bathy17g01870, Bathy01g07260, Bathy06g05070, Bathy08g02640, Bathy18g01550, Bathy01g03620, Bathy04g00330, Bathy07g04750, Bathy11g03260, Bathy03g05300, Bathy03g00070, Bathy16g00900, Bathy09g04660, Bathy10g02110, Bathy01g03270, Bathy18g01540, Bathy09g01250,
Bathy17g00090, Bathy11g03040, Bathy06g02590, Bathy12g02230, Bathy19g00650, Bathy13g02320, Bathy02g03070, Bathy07g00070, Bathy12g03070, Bathy06g04170, Bathy06g04530, Bathy03g03670, Bathy05g03010, Bathy13g00560, Bathy06g01190, Bathy16g00910, Bathy14g01570, Bathy03g02590, Bathy03g02780, Bathy07g03660, Bathy11g01570, Bathy01g00580, Bathy17g01110, Bathy08g04410, Bathy03g03870,
Bathy04g02870, Bathy08g02140, Bathy05g03760, Bathy09g00860, Bathy03g02770, Bathy09g03890, Bathy10g01110, Bathy06g00210, Bathy19g00350, Bathy09g00370, Bathy08g00210, Bathy07g04790, Bathy10g00870, Bathy07g04800, Bathy10g01660, Bathy06g00010, Bathy13g01880, Bathy11g00910, Bathy17g01190, Bathy06g04850, Bathy03g02550, Rpl14, Bathy10g01990, Bathy14g02210, Bathy02g03600,
Bathy07g02780, Bathy02g01400, Bathy11g00300, Bathy16g00130, Bathy05g02590, Bathy08g02780, Rps14, Bathy01g01710, Bathy06g02950, Bathy05g03070, Bathy09g00850, Bathy05g04290, Bathy01g07370, Bathy05g03460, Bathy04g03260, Bathy08g01330, Bathy16g01750, Bathy13g02310, Bathy06g00850, Bathy19g00610, Bathy09g04020, nad1, Bathy02g06160, Bathy03g04870, Bathy06g04340,
Bathy12g03330, Bathy12g01290, Bathy15g00440, Bathy07g02450, Bathy12g03800, Bathy10g01300, Bathy10g04220, Bathy16g00490, Bathy15g00450, Bathy08g00870, Bathy01g07400, Bathy09g03460, Bathy05g02610, Bathy03g00400, Bathy13g00700, Bathy10g00670, Bathy14g00100, Bathy01g02970, Bathy02g02430, Bathy05g01270, Bathy16g00160, Bathy11g00400, Bathy14g01970, Bathy01g00230, Bathy11g02120,
Bathy02g02610, Bathy03g00630, Bathy01g00060, Bathy04g02795, Bathy01g03440, Bathy09g02930, Bathy02g04390, Bathy15g02160, Bathy03g04490, Bathy09g02800

Product: type-b response regulator
